Clusters of the STRING functional association network
Organism: unicellular cyanobacterium

Peptidoglycan biosynthesis, and Peptidase family M23: GCA_002110465_00018; GCA_002110465_00183; GCA_002110465_00364; GCA_002110465_00384; GCA_002110465_00469; GCA_002110465_00700; GCA_002110465_01152; GCA_002110465_01217; GCA_002110465_01454; GCA_002110465_01559; GCA_002110465_01624; GCA_002110465_01672; GCA_002110465_02105; GCA_002110465_02125; GCA_002110465_02126; GCA_002110465_02192; GCA_002110465_02193; GCA_002110465_02209; GCA_002110465_02674; GCA_002110465_03168; GCA_002110465_03267; GCA_002110465_03499; GCA_002110465_03599; GCA_002110465_03651; GCA_002110465_03797; GCA_002110465_04008; GCA_002110465_04148; GCA_002110465_04158; GCA_002110465_04172; GCA_002110465_04327
Peptidoglycan biosynthesis, and Cell cycle protein: GCA_002110465_00018; GCA_002110465_00183; GCA_002110465_00364; GCA_002110465_00384; GCA_002110465_00469; GCA_002110465_01152; GCA_002110465_01217; GCA_002110465_01559; GCA_002110465_01624; GCA_002110465_01672; GCA_002110465_02125; GCA_002110465_02126; GCA_002110465_02192; GCA_002110465_02193; GCA_002110465_02674; GCA_002110465_03168; GCA_002110465_03267; GCA_002110465_03499; GCA_002110465_03599; GCA_002110465_03651; GCA_002110465_03797; GCA_002110465_04148; GCA_002110465_04158; GCA_002110465_04172; GCA_002110465_04327
Cell shape, and Penicillin binding: GCA_002110465_00018; GCA_002110465_00183; GCA_002110465_00364; GCA_002110465_01152; GCA_002110465_01559; GCA_002110465_01624; GCA_002110465_01672; GCA_002110465_02125; GCA_002110465_02126; GCA_002110465_03168; GCA_002110465_03267; GCA_002110465_03499; GCA_002110465_03599; GCA_002110465_03651; GCA_002110465_03797; GCA_002110465_04148; GCA_002110465_04172; GCA_002110465_04327
Penicillin binding, and Cell cycle protein: GCA_002110465_00364; GCA_002110465_01152; GCA_002110465_03599; GCA_002110465_03797; GCA_002110465_04148
Mur ligase family, glutamate ligase domain, and Glycosyl transferase family 4: GCA_002110465_01559; GCA_002110465_01624; GCA_002110465_01672; GCA_002110465_03267; GCA_002110465_03499
Mur ligase middle domain, and Cyanoamino acid metabolism: GCA_002110465_00384; GCA_002110465_00469; GCA_002110465_02192; GCA_002110465_02193; GCA_002110465_02674
Peptidase family M23: GCA_002110465_00700; GCA_002110465_01454; GCA_002110465_02105; GCA_002110465_02209; GCA_002110465_04008
Mixed, incl. Carboxypeptidase, and Ami_3: GCA_002110465_00226; GCA_002110465_00571; GCA_002110465_00996; GCA_002110465_01043; GCA_002110465_01788; GCA_002110465_01794; GCA_002110465_03220; GCA_002110465_03401; GCA_002110465_03470; GCA_002110465_04115; GCA_002110465_04463; GCA_002110465_04575; GCA_002110465_04712
Ami_3, and Rhomboid family: GCA_002110465_00226; GCA_002110465_00571; GCA_002110465_00996; GCA_002110465_01788; GCA_002110465_03220; GCA_002110465_03401; GCA_002110465_04115
Carboxypeptidase: GCA_002110465_01043; GCA_002110465_03470; GCA_002110465_04463; GCA_002110465_04575; GCA_002110465_04712
Mixed, incl. Cytokinesis, and Helix-turn-helix domain: GCA_002110465_00036; GCA_002110465_00085; GCA_002110465_00796; GCA_002110465_00838; GCA_002110465_00839; GCA_002110465_01209; GCA_002110465_01210; GCA_002110465_01211; GCA_002110465_01269; GCA_002110465_01270; GCA_002110465_01271; GCA_002110465_01413; GCA_002110465_03652; GCA_002110465_03884; GCA_002110465_03885
Mixed, incl. Cell morphogenesis, and Helix-turn-helix domain: GCA_002110465_00036; GCA_002110465_01209; GCA_002110465_01210; GCA_002110465_01211; GCA_002110465_01269; GCA_002110465_01270; GCA_002110465_01271
Reproduction, and YGGT family: GCA_002110465_00085; GCA_002110465_00796; GCA_002110465_00838; GCA_002110465_00839; GCA_002110465_01413; GCA_002110465_03652
Mixed, incl. Lipid-linked peptidoglycan transporter activity, and DUF218 domain: GCA_002110465_00005; GCA_002110465_00747; GCA_002110465_01045; GCA_002110465_01046; GCA_002110465_01050; GCA_002110465_02453; GCA_002110465_03912
Large ribosomal subunit, and Structural constituent of ribosome: GCA_002110465_00231; GCA_002110465_00232; GCA_002110465_01006; GCA_002110465_02719; GCA_002110465_03465
Mixed, incl. Antibiotic catabolic process, and Vancomycin resistance: GCA_002110465_00435; GCA_002110465_00436; GCA_002110465_00724; GCA_002110465_00725; GCA_002110465_01455; GCA_002110465_01456
Mixed, incl. Lytic transglycolase, and YceI-like domain: GCA_002110465_00679; GCA_002110465_00889; GCA_002110465_00890; GCA_002110465_01611; GCA_002110465_02661; GCA_002110465_03716
Mixed, incl. tRNA threonylcarbamoyladenosine modification, and Acetyltransferase (GNAT) family: GCA_002110465_00484; GCA_002110465_00606; GCA_002110465_01722; GCA_002110465_01789; GCA_002110465_01790; GCA_002110465_01791; GCA_002110465_01899; GCA_002110465_01921; GCA_002110465_01922; GCA_002110465_02048; GCA_002110465_02057; GCA_002110465_02312; GCA_002110465_03116; GCA_002110465_03568; GCA_002110465_03966; GCA_002110465_04302
Mixed, incl. tRNA threonylcarbamoyladenosine modification, and Acetyltransferase (GNAT) family: GCA_002110465_00484; GCA_002110465_00606; GCA_002110465_01722; GCA_002110465_01789; GCA_002110465_01790; GCA_002110465_01791; GCA_002110465_01899; GCA_002110465_02312; GCA_002110465_03116; GCA_002110465_03568; GCA_002110465_04302
tRNA threonylcarbamoyladenosine modification, and Telomere recombination: GCA_002110465_00484; GCA_002110465_00606; GCA_002110465_01722; GCA_002110465_01899; GCA_002110465_04302
Mixed, incl. ATP cone domain, and Hormone metabolic process: GCA_002110465_01921; GCA_002110465_01922; GCA_002110465_02048; GCA_002110465_02057; GCA_002110465_03966
Mixed, incl. O-Antigen nucleotide sugar biosynthesis, and Amino sugar and nucleotide sugar metabolism: GCA_002110465_00483; GCA_002110465_00622; GCA_002110465_00746; GCA_002110465_00911; GCA_002110465_00955; GCA_002110465_00956; GCA_002110465_01007; GCA_002110465_01114; GCA_002110465_01213; GCA_002110465_01476; GCA_002110465_01715; GCA_002110465_01773; GCA_002110465_01880; GCA_002110465_01949; GCA_002110465_01973; GCA_002110465_02426; GCA_002110465_02471; GCA_002110465_02670; GCA_002110465_02827; GCA_002110465_02828; GCA_002110465_02885; GCA_002110465_03269; GCA_002110465_03528; GCA_002110465_03734; GCA_002110465_03761; GCA_002110465_03924; GCA_002110465_03995; GCA_002110465_04012; GCA_002110465_04013; GCA_002110465_04016; GCA_002110465_04017; GCA_002110465_04018; GCA_002110465_04019; GCA_002110465_04159; GCA_002110465_04160; GCA_002110465_04167; GCA_002110465_04257; GCA_002110465_04259; GCA_002110465_04261; GCA_002110465_04393; GCA_002110465_04394; GCA_002110465_04395; GCA_002110465_04396; GCA_002110465_04397; GCA_002110465_04398; GCA_002110465_04629; GCA_002110465_04685; GCA_002110465_04715
Mixed, incl. Nucleotide-sugar metabolic process, and Glycosyltransferase Family 4: GCA_002110465_00483; GCA_002110465_00955; GCA_002110465_00956; GCA_002110465_01007; GCA_002110465_01114; GCA_002110465_01213; GCA_002110465_01476; GCA_002110465_01715; GCA_002110465_01949; GCA_002110465_02426; GCA_002110465_02471; GCA_002110465_02670; GCA_002110465_02827; GCA_002110465_02828; GCA_002110465_03269; GCA_002110465_03528; GCA_002110465_03734; GCA_002110465_03761; GCA_002110465_03924; GCA_002110465_03995; GCA_002110465_04012; GCA_002110465_04013; GCA_002110465_04016; GCA_002110465_04017; GCA_002110465_04018; GCA_002110465_04019; GCA_002110465_04159; GCA_002110465_04160; GCA_002110465_04257; GCA_002110465_04259; GCA_002110465_04261; GCA_002110465_04393; GCA_002110465_04394; GCA_002110465_04395; GCA_002110465_04396; GCA_002110465_04397; GCA_002110465_04398
Mixed, incl. Nucleotide-sugar metabolic process, and Phosphoglucomutase/phosphomannomutase, alpha/beta/alpha domain I: GCA_002110465_00483; GCA_002110465_00955; GCA_002110465_00956; GCA_002110465_01007; GCA_002110465_01114; GCA_002110465_01476; GCA_002110465_01715; GCA_002110465_02426; GCA_002110465_02471; GCA_002110465_02670; GCA_002110465_02827; GCA_002110465_02828; GCA_002110465_03269; GCA_002110465_03528; GCA_002110465_03761; GCA_002110465_03924; GCA_002110465_03995; GCA_002110465_04012; GCA_002110465_04013; GCA_002110465_04019; GCA_002110465_04159; GCA_002110465_04160; GCA_002110465_04257; GCA_002110465_04259; GCA_002110465_04261; GCA_002110465_04396; GCA_002110465_04397; GCA_002110465_04398
Nucleotide-sugar metabolic process, and MobA-like NTP transferase domain: GCA_002110465_00483; GCA_002110465_00955; GCA_002110465_00956; GCA_002110465_02471; GCA_002110465_02827; GCA_002110465_02828; GCA_002110465_03528; GCA_002110465_03761; GCA_002110465_04012; GCA_002110465_04013; GCA_002110465_04019; GCA_002110465_04159; GCA_002110465_04160; GCA_002110465_04257; GCA_002110465_04259; GCA_002110465_04261; GCA_002110465_04396; GCA_002110465_04397; GCA_002110465_04398
Polyketide sugar unit biosynthesis, and NAD+ binding: GCA_002110465_00483; GCA_002110465_02471; GCA_002110465_02827; GCA_002110465_02828; GCA_002110465_03528; GCA_002110465_03761; GCA_002110465_04012; GCA_002110465_04013; GCA_002110465_04257; GCA_002110465_04259; GCA_002110465_04261
Polyketide sugar unit biosynthesis: GCA_002110465_00483; GCA_002110465_02471; GCA_002110465_04257; GCA_002110465_04259; GCA_002110465_04261
Cupin domain, and UDP-glucose metabolic process: GCA_002110465_01007; GCA_002110465_01114; GCA_002110465_01715; GCA_002110465_02426; GCA_002110465_03995
Glycosyltransferase Family 4, and NAD(P)H-binding: GCA_002110465_01213; GCA_002110465_01949; GCA_002110465_03734; GCA_002110465_04393; GCA_002110465_04394; GCA_002110465_04395
Oxidoreductase family, NAD-binding Rossmann fold, and DegT/DnrJ/EryC1/StrS aminotransferase family: GCA_002110465_00622; GCA_002110465_00746; GCA_002110465_00911; GCA_002110465_04167; GCA_002110465_04685
Mixed, incl. K homology RNA-binding domain, and Small ribosomal subunit: GCA_002110465_01364; GCA_002110465_01367; GCA_002110465_01369; GCA_002110465_01633; GCA_002110465_03156
Mixed, incl. Polysaccharide biosynthetic process, and UDP-glycosyltransferase activity: GCA_002110465_00077; GCA_002110465_00078; GCA_002110465_00094; GCA_002110465_00188; GCA_002110465_00439; GCA_002110465_00440; GCA_002110465_01022; GCA_002110465_01140; GCA_002110465_01214; GCA_002110465_01770; GCA_002110465_02182; GCA_002110465_02185; GCA_002110465_02397; GCA_002110465_02555; GCA_002110465_02734; GCA_002110465_02876; GCA_002110465_02923; GCA_002110465_02961; GCA_002110465_02962; GCA_002110465_03201; GCA_002110465_03203; GCA_002110465_03767; GCA_002110465_04032; GCA_002110465_04149
Mixed, incl. Protein tyrosine kinase activity, and Bacterial sugar transferase: GCA_002110465_00078; GCA_002110465_00094; GCA_002110465_01022; GCA_002110465_01140; GCA_002110465_01214; GCA_002110465_01770; GCA_002110465_02397; GCA_002110465_02555; GCA_002110465_02734; GCA_002110465_02923; GCA_002110465_02961; GCA_002110465_03201; GCA_002110465_03767; GCA_002110465_04032
Protein tyrosine kinase activity, and Bacterial sugar transferase: GCA_002110465_00078; GCA_002110465_00094; GCA_002110465_01214; GCA_002110465_01770; GCA_002110465_03201; GCA_002110465_03767
Mixed, incl. Glycosyl transferase family 4, and UDP-N-acetylglucosamine metabolic process: GCA_002110465_01022; GCA_002110465_01140; GCA_002110465_02734; GCA_002110465_02923; GCA_002110465_02961
Mixed, incl. Polysaccharide biosynthesis protein, and Glycosyl transferase family 2: GCA_002110465_00188; GCA_002110465_00439; GCA_002110465_00440; GCA_002110465_02182; GCA_002110465_02185; GCA_002110465_02962; GCA_002110465_03203
Sulfotransferase family, and Glycosyl transferase family 2: GCA_002110465_00067; GCA_002110465_00068; GCA_002110465_01014; GCA_002110465_02133; GCA_002110465_02181; GCA_002110465_02186; GCA_002110465_02668; GCA_002110465_02669; GCA_002110465_02879; GCA_002110465_02884; GCA_002110465_02991; GCA_002110465_03462; GCA_002110465_03968; GCA_002110465_04608
Mixed, incl. NAD+ kinase activity, and Mannosyltransferase activity: GCA_002110465_01014; GCA_002110465_02181; GCA_002110465_02879; GCA_002110465_02884; GCA_002110465_03968
Sulfotransferase family: GCA_002110465_00067; GCA_002110465_00068; GCA_002110465_02186; GCA_002110465_03462; GCA_002110465_04608
Mixed, incl. Glycosyl transferases group 1, and Methyltransferase FkbM domain: GCA_002110465_00047; GCA_002110465_00048; GCA_002110465_00049; GCA_002110465_00050; GCA_002110465_00051; GCA_002110465_00052; GCA_002110465_00053; GCA_002110465_00054; GCA_002110465_00055; GCA_002110465_00056; GCA_002110465_00057; GCA_002110465_00058; GCA_002110465_00059; GCA_002110465_00061; GCA_002110465_00062; GCA_002110465_00063; GCA_002110465_00064; GCA_002110465_00065; GCA_002110465_00066
